Organism: Lotus japonicus
Source: MapMan bin assignment (MapMan store resource 543)

PP1-class complex (9):
lotjagi1g1v0086000, lotjagi1g1v0769800, lotjagi1g1v0785700, lotjagi3g1v0053300, lotjagi3g1v0432400, lotjagi4g1v0430500, lotjagi5g1v0185100, lotjagi5g1v0207500, lotjagi6g1v0005900

PP2A-class complexes (30):
lotjagi4g1v0264700 lotjagi5g1v0350500 lotjagi1g1v0686300 lotjagi5g1v0207900 lotjagi3g1v0023900 lotjagi2g1v0278900 lotjagi2g1v0210500 lotjagi2g1v0088800 lotjagi3g1v0427000 lotjagi1g1v0063000 lotjagi5g1v0062800 lotjagi6g1v0100100 lotjagi1g1v0743100 lotjagi6g1v0196800 lotjagi1g1v0785500 lotjagi5g1v0342400 lotjagi4g1v0176800 lotjagi4g1v0374500 lotjagi2g1v0083600 lotjagi4g1v0363200 lotjagi2g1v0312400 lotjagi4g1v0424800 lotjagi4g1v0199200_lc lotjagi5g1v0341300 lotjagi5g1v0190100
lotjagi2g1v0003000_lc lotjagi3g1v0129200_lc lotjagi4g1v0345000 lotjagi1g1v0389200 lotjagi5g1v0084100

PP4-class complex (5):
lotjagi1g1v0022900, lotjagi3g1v0538200, lotjagi4g1v0329700, lotjagi6g1v0256800, lotjagi6g1v0257000_lc

PP5-class (1):
lotjagi6g1v0170500

PP6-class (1):
lotjagi5g1v0355100

PP7-class (2):
lotjagi3g1v0027700, lotjagi4g1v0140600

PPKL-class (3):
lotjagi5g1v0261000, lotjagi3g1v0183500, lotjagi3g1v0471100

Shewanella-like (2):
lotjagi1g1v0114800, lotjagi1g1v0609900

MapMan bin: Protein modification > phosphorylation > protein serine/threonine phosphatase superfamily > PPP Fe-Zn-dependent phosphatase families
Identifier: 18.4.25.1
Parent bin: Protein modification > phosphorylation > protein serine/threonine phosphatase superfamily
Child terms with annotated genes: Protein modification > phosphorylation > protein serine/threonine phosphatase superfamily > PPP Fe-Zn-dependent phosphatase families > PP1-class phosphatase complex (9); Protein modification > phosphorylation > protein serine/threonine phosphatase superfamily > PPP Fe-Zn-dependent phosphatase families > PP2A-class  phosphatase complexes (30); Protein modification > phosphorylation > protein serine/threonine phosphatase superfamily > PPP Fe-Zn-dependent phosphatase families > PP4-class phosphatase complex (5); Protein modification > phosphorylation > protein serine/threonine phosphatase superfamily > PPP Fe-Zn-dependent phosphatase families > PP5-class phosphatase (1); Protein modification > phosphorylation > protein serine/threonine phosphatase superfamily > PPP Fe-Zn-dependent phosphatase families > PP6-class phosphatase (1); Protein modification > phosphorylation > protein serine/threonine phosphatase superfamily > PPP Fe-Zn-dependent phosphatase families > PP7-class phosphatase (2); Protein modification > phosphorylation > protein serine/threonine phosphatase superfamily > PPP Fe-Zn-dependent phosphatase families > PPKL-class phosphatase (BSU/BSL) (3); Protein modification > phosphorylation > protein serine/threonine phosphatase superfamily > PPP Fe-Zn-dependent phosphatase families > Shewanella-like phosphatase (SLP) (2)
